Bacterial secretion system - Microbacterium wangruii
KEGG pathway mwn03070
Organism: Microbacterium wangruii (Prokaryotes > Bacteria > Actinomycetota > Microbacterium)
Derived from the reference map by orthology, which does not show that the pathway is active here.
Only part of this genome's gene assignments is listed here.
Class: Environmental Information Processing > Membrane transport

[Genes]
secA (QNO26_11330): preprotein translocase subunit SecA [K03070; EC 7.4.2.8]
secE (QNO26_03255): preprotein translocase subunit SecE [K03073]
secF (QNO26_07305): preprotein translocase subunit SecF [K03074]
secG (QNO26_09440): preprotein translocase subunit SecG [K03075]
secY (QNO26_12730): preprotein translocase subunit SecY [K03076]
ffh (QNO26_08730): signal recognition particle subunit SRP54 [K03106; EC 3.6.5.4]
ftsY (QNO26_08745): fused signal recognition particle receptor [K03110]
tatA (QNO26_06895): sec-independent protein translocase protein TatA [K03116]
tatC (QNO26_06900): sec-independent protein translocase protein TatC [K03118]
